Organism: Nitrosococcus watsonii C-113. Proteins placed by automatic annotation (unreviewed entries).

Sub-pathway: S-adenosyl-L-methionine from L-methionine
Step 1 of 1: methionine adenosyltransferase (EC 2.5.1.6). Genes: metK (Nwat_0438, D8KA88)
  L-methionine + ATP + H2O = S-adenosyl-L-methionine + phosphate + diphosphate [RHEA:21080]

Pathway: S-adenosyl-L-methionine biosynthesis (amino-acid biosynthesis) in Nitrosococcus watsonii C-113.
